Galactose metabolism - Geobacillus icigianus
KEGG pathway gic00052
Organism: Geobacillus icigianus (Prokaryotes > Bacteria > Bacilli > Geobacillus)
The steps and any description are KEGG's general ones. This genome's genes are matched to them by orthology.
Only part of this genome's gene assignments is listed here.
Class: Metabolism > Carbohydrate metabolism

[Reactions]
- UDP-alpha-D-galactose <=> UDP-glucose. UDP-glucose <=> UDP-alpha-D-galactose (R00291, EC 5.1.3.2). Catalysed by UDP-glucose 4-epimerase: galE (ACPVTF_11080).
- D-Tagatose 6-phosphate <=> D-Tagatose 1,6-bisphosphate. D-Tagatose 6-phosphate + ATP <=> D-Tagatose 1,6-bisphosphate + ADP (R03236, EC 2.7.1.11). Catalysed by 6-phosphofructokinase 1: pfkA (ACPVTF_14065).
- D-Tagatose 6-phosphate <=> D-Tagatose 1,6-bisphosphate. CTP + D-Tagatose 6-phosphate <=> CDP + D-Tagatose 1,6-bisphosphate (R03237, EC 2.7.1.11). Catalysed by 6-phosphofructokinase 1: pfkA.
- D-Tagatose 6-phosphate <=> D-Tagatose 1,6-bisphosphate. UTP + D-Tagatose 6-phosphate <=> UDP + D-Tagatose 1,6-bisphosphate (R03238, EC 2.7.1.11). Catalysed by 6-phosphofructokinase 1: pfkA.
- D-Tagatose 6-phosphate <=> D-Tagatose 1,6-bisphosphate. ITP + D-Tagatose 6-phosphate <=> IDP + D-Tagatose 1,6-bisphosphate (R03239, EC 2.7.1.11). Catalysed by 6-phosphofructokinase 1: pfkA.
- D-Glucose 1-phosphate <=> UDP-glucose. UTP + D-Glucose 1-phosphate <=> Diphosphate + UDP-glucose (R00289, EC 2.7.7.9). Catalysed by UTP--glucose-1-phosphate uridylyltransferase: galU (ACPVTF_17435), galU (ACPVTF_17990).

[Modules complete in this genome]
- UDP-Galf biosynthesis, UDP-Glc => UDP-Galf (M01004)
